(5Z)-dodecenoate biosynthesis I

Organism: Streptococcus thermophilus CBC-S77
Source: Streptococcus_thermophilus_CBC_S77_PGDB PathoLogic 1.0 (computationally predicted pathway/genome database)

Identifier: PWY0-862
Synonyms: (5Z)-dodec-5-enoate biosynthesis I; cis-dodecenoate biosynthesis I
Pathway class: (5Z)-dodecenoate Biosynthesis
Linked pathways: a (5Z)-dodec-5-enoyl-[acp] -> palmitoleate biosynthesis I (from (5Z)-dodec-5-enoate)
Evidence: computational

Reactions in order:
1. a (3R)-3-hydroxydecanoyl-[acp] => a (2E)-dec-2-enoyl-[acp] + H2O (EC 4.2.1.59; RXN-9655)
   enzyme: 3-hydroxyacyl-[acyl-carrier-protein] dehydratase FabZ, encoded by fabZ (NDNNOAAD_01146)
2. a (2E)-dec-2-enoyl-[acp] <=> a (3Z)-dec-3-enoyl-[acp] (EC 5.3.3.14; 5.3.3.14-RXN)
   enzyme: Trans-2-decenoyl-[acyl-carrier-protein] isomerase, encoded by fabM (NDNNOAAD_01155)
3. a (3Z)-dec-3-enoyl-[acp] + a malonyl-[acp] + H+ => a (5Z)-3-oxododec-5-enoyl-[acp] + a soluble [acyl-carrier protein] + CO2 (EC 2.3.1.179, 2.3.1.41; RXN0-2141)
   enzyme: 3-oxoacyl-[acyl-carrier-protein] synthase 2, encoded by fabF (NDNNOAAD_01148)
4. a (5Z)-3-oxododec-5-enoyl-[acp] + NADPH + H+ => a (3R,5Z)-3-hydroxydodec-5-enoyl-[acp] + NADP+ (EC 1.1.1.100; RXN0-2142)
   enzyme: 3-oxoacyl-[acyl-carrier-protein] reductase FabG, encoded by fabG (NDNNOAAD_01149)
5. a (3R,5Z)-3-hydroxydodec-5-enoyl-[acp] => H2O + a (2E,5Z)-dodeca-3,5-dienoyl-[acp] (EC 4.2.1.59; RXN0-2144)
   enzyme: 3-hydroxyacyl-[acyl-carrier-protein] dehydratase FabZ, encoded by fabZ (NDNNOAAD_01146)
6. a (2E,5Z)-dodeca-3,5-dienoyl-[acp] + NADH + H+ => NAD+ + a (5Z)-dodec-5-enoyl-[acp] (EC 1.3.1.9; RXN0-2145)
   no enzyme is linked to this step in the database

Genes (4): fabZ, fabM, fabF, fabG
